Protein homeostasis > proteolysis > metallopeptidase activities > M48 families
Musa acuminata, MapMan bin assignment (PLAZA 5.0)

Identifier: 19.4.5.5
Parent bin: Protein homeostasis > proteolysis > metallopeptidase activities
Child terms with annotated genes: Protein homeostasis > proteolysis > metallopeptidase activities > M48 families > zinc metalloprotease (PGM48) (1); Protein homeostasis > proteolysis > metallopeptidase activities > M48 families > zinc metalloprotease (STE24) (2); Protein homeostasis > proteolysis > metallopeptidase activities > M48 families > zinc metalloprotease (OMA1) (1)

Protein homeostasis > proteolysis > metallopeptidase activities > M48 families > zinc metalloprotease (PGM48) (1):
Ma06_g08050

Protein homeostasis > proteolysis > metallopeptidase activities > M48 families > zinc metalloprotease (STE24) (2):
Ma04_g19730, Ma05_g13770

Protein homeostasis > proteolysis > metallopeptidase activities > M48 families > zinc metalloprotease (OMA1) (1):
Ma06_g04140
